Pathway: Pyrimidine metabolism - Virgibacillus pantothenticus
KEGG pathway vpt00240
Organism: Virgibacillus pantothenticus (Prokaryotes > Bacteria > Bacilli > Virgibacillus)
The steps and any description are KEGG's general ones. This genome's genes are matched to them by orthology.
Class: Metabolism > Nucleotide metabolism

Pyrimidine deoxyribonucleotide biosynthesis, UDP => dTTP (module M00938, complete in this genome)
(1) UDP => dUDP. dUDP + Thioredoxin disulfide + H2O <=> Thioredoxin + UDP (R02018, EC 1.17.4.1). Catalysed by ribonucleoside-diphosphate reductase alpha chain: KBP50_20485; ribonucleoside-diphosphate reductase beta chain: KBP50_20475.
(2) dUDP <=> dUTP. ATP + dUDP <=> ADP + dUTP (R02331, EC 2.7.4.6). Catalysed by nucleoside-diphosphate kinase: ndk (KBP50_08640).
(3) dUTP => dUMP. dUTP + H2O <=> dUMP + Diphosphate (R02100, EC 3.6.1.23). Catalysed by dUTP diphosphatase: dut (KBP50_06395).
(4) dUMP => dTMP. dUMP + 5,10-Methylenetetrahydrofolate <=> Dihydrofolate + dTMP (R02101, EC 2.1.1.45). Catalysed by thymidylate synthase: KBP50_08905, KBP50_14780.
(5) dTMP => dTDP. ATP + dTMP <=> ADP + dTDP (R02094, EC 2.7.4.9). Catalysed by dTMP kinase: KBP50_00410.
(6) dTDP <=> dTTP. ATP + dTDP <=> ADP + dTTP (R02093, EC 2.7.4.6). Catalysed by nucleoside-diphosphate kinase: ndk.

Pyrimidine ribonucleotide biosynthesis, UMP => UDP/UTP,CDP/CTP (module M00052, complete in this genome)
(1) UMP <=> UDP. ATP + UMP <=> ADP + UDP (R00158, EC 2.7.4.22). Catalysed by uridylate kinase: KBP50_09625.
(2) UDP <=> UTP. ATP + UDP <=> ADP + UTP (R00156, EC 2.7.4.6). Catalysed by nucleoside-diphosphate kinase: ndk.
(3) UTP => CTP. ATP + UTP + Ammonia <=> ADP + Orthophosphate + CTP (R00571, EC 6.3.4.2). Catalysed by CTP synthase: KBP50_19920. Alternatively: ATP + UTP + L-Glutamine + H2O <=> ADP + Orthophosphate + CTP + L-Glutamate (R00573, EC 6.3.4.2). Catalysed by CTP synthase: KBP50_19920.
(4) CTP <=> CDP. ATP + CDP <=> ADP + CTP (R00570, EC 2.7.4.6). Catalysed by nucleoside-diphosphate kinase: ndk.

Deoxyribonucleotide biosynthesis, ADP/GDP/CDP/UDP => dATP/dGTP/dCTP/dUTP (module M00053, complete in this genome)
(1) ADP => dADP. dADP + Thioredoxin disulfide + H2O <=> Thioredoxin + ADP (R02017, EC 1.17.4.1). Catalysed by ribonucleoside-diphosphate reductase alpha chain: KBP50_20485; ribonucleoside-diphosphate reductase beta chain: KBP50_20475.
(2) dADP => dATP. ATP + dADP <=> ADP + dATP (R01137, EC 2.7.4.6). Catalysed by nucleoside-diphosphate kinase: ndk.
(3) New starting compound: GDP => dGDP. dGDP + Thioredoxin disulfide + H2O <=> GDP + Thioredoxin (R02019, EC 1.17.4.1). Catalysed by ribonucleoside-diphosphate reductase alpha chain: KBP50_20485; ribonucleoside-diphosphate reductase beta chain: KBP50_20475.
(4) dGDP => dGTP. ATP + dGDP <=> ADP + dGTP (R01857, EC 2.7.4.6). Catalysed by nucleoside-diphosphate kinase: ndk.
(5) New starting compound: CDP => dCDP. dCDP + Thioredoxin disulfide + H2O <=> Thioredoxin + CDP (R02024, EC 1.17.4.1). Catalysed by ribonucleoside-diphosphate reductase alpha chain: KBP50_20485; ribonucleoside-diphosphate reductase beta chain: KBP50_20475.
(6) dCDP <=> dCTP. ATP + dCDP <=> ADP + dCTP (R02326, EC 2.7.4.6). Catalysed by nucleoside-diphosphate kinase: ndk.
(7) New starting compound: UDP => dUDP. Reaction R02018 (KBP50_20485, KBP50_20475), as in step 1 of module M00938.
(8) dUDP <=> dUTP. Reaction R02331 (ndk), as in step 2 of module M00938.

De novo pyrimidine biosynthesis, glutamine (+ PRPP) => UMP (module M00051, partly present)
(1) L-Glutamine => Carbamoyl phosphate. 2 ATP + L-Glutamine + HCO3- + H2O <=> 2 ADP + Orthophosphate + L-Glutamate + Carbamoyl phosphate (R00575, EC 6.3.5.5). Catalysed by carbamoyl-phosphate synthase large subunit: carB (KBP50_04430), carB (KBP50_10115); carbamoyl-phosphate synthase small subunit: KBP50_04425, KBP50_10120.
(2) Carbamoyl phosphate => N-Carbamoyl-L-aspartate. Carbamoyl phosphate + L-Aspartate <=> Orthophosphate + N-Carbamoyl-L-aspartate (R01397, EC 2.1.3.2). Catalysed by aspartate carbamoyltransferase catalytic subunit: KBP50_10130.
(3) N-Carbamoyl-L-aspartate <=> (S)-Dihydroorotate. (S)-Dihydroorotate + H2O <=> N-Carbamoyl-L-aspartate (R01993, EC 3.5.2.3). Catalysed by dihydroorotase: KBP50_10125.
(4) (S)-Dihydroorotate <=> Orotate. (S)-Dihydroorotate + NAD+ <=> Orotate + H+ + NADH (R01869, EC 1.3.1.14). Catalysed by dihydroorotate dehydrogenase electron transfer subunit: KBP50_10110; dihydroorotate dehydrogenase (NAD+) catalytic subunit: KBP50_10105.
(5) Orotate + 5-Phospho-alpha-D-ribose 1-diphosphate <=> Orotidine 5'-phosphate. Orotidine 5'-phosphate + Diphosphate <=> Orotate + 5-Phospho-alpha-D-ribose 1-diphosphate (R01870, EC 2.4.2.10). Catalysed by orotate phosphoribosyltransferase: KBP50_10095.
(6) Orotidine 5'-phosphate => UMP. Orotidine 5'-phosphate <=> UMP + CO2 (R00965, EC 4.1.1.23). Catalysed by orotidine-5'-phosphate decarboxylase: pyrF (KBP50_10100).

Further reactions
3-Ureidopropionate => beta-Alanine. 3-Ureidopropionate + H2O <=> beta-Alanine + CO2 + Ammonia (R00905, EC 3.5.1.6). Catalysed by beta-ureidopropionase / N-carbamoyl-L-amino-acid hydrolase: KBP50_18405.
(R)-3-Ureidoisobutyrate => (R)-3-Amino-2-methylpropanoate. (R)-3-Ureidoisobutyrate + H2O <=> (R)-3-Amino-2-methylpropanoate + CO2 + Ammonia (R04666, EC 3.5.1.6). Catalysed by beta-ureidopropionase / N-carbamoyl-L-amino-acid hydrolase: KBP50_18405.
Uracil => UMP. UMP + Diphosphate <=> Uracil + 5-Phospho-alpha-D-ribose 1-diphosphate (R00966, EC 2.4.2.9). Catalysed by uracil phosphoribosyltransferase: upp (KBP50_19820); pyrimidine operon attenuation protein / uracil phosphoribosyltransferase: pyrR (KBP50_10135).
UMP => Uridine. UMP + H2O <=> Uridine + Orthophosphate (R00963, EC 3.1.3.5). Catalysed by 5'/3'-nucleotidase: surE (KBP50_01710).
Uridine => UMP. ATP + Uridine <=> ADP + UMP (R00964, EC 2.7.1.48). Catalysed by uridine kinase: udk (KBP50_07450).
Uridine => UMP. UTP + Uridine <=> UDP + UMP (R00967). Catalysed by uridine kinase: udk.
Uridine => UMP. GTP + Uridine <=> GDP + UMP (R00968, EC 2.7.1.48). Catalysed by uridine kinase: udk.
Uridine => UMP. ITP + Uridine <=> IDP + UMP (R00970). Catalysed by uridine kinase: udk.
Uridine <=> Uracil. Uridine + Orthophosphate <=> Uracil + alpha-D-Ribose 1-phosphate (R01876, EC 2.4.2.2). Catalysed by pyrimidine-nucleoside phosphorylase: KBP50_08360.
Uridine => UMP. dGTP + Uridine <=> dGDP + UMP (R01880). Catalysed by uridine kinase: udk.
Uridine => UMP. dTTP + Uridine <=> dTDP + UMP (R02097). Catalysed by uridine kinase: udk.
Uridine => UMP. dCTP + Uridine <=> dCDP + UMP (R02327). Catalysed by uridine kinase: udk.
Uridine => UMP. dUTP + Uridine <=> dUDP + UMP (R02332). Catalysed by uridine kinase: udk.
dUMP => dUDP. ATP + dUMP <=> ADP + dUDP (R02098, EC 2.7.4.9). Catalysed by dTMP kinase: KBP50_00410.
dUMP => Deoxyuridine. dUMP + H2O <=> Deoxyuridine + Orthophosphate (R02102, EC 3.1.3.5). Catalysed by 5'/3'-nucleotidase: surE.
Deoxyuridine => dUMP. ATP + Deoxyuridine <=> ADP + dUMP (R02099, EC 2.7.1.21). Catalysed by thymidine kinase: KBP50_19880.
Deoxyuridine <=> Uracil. Deoxyuridine + Orthophosphate <=> Uracil + 2-Deoxy-D-ribose 1-phosphate (R02484, EC 2.4.2.2). Catalysed by pyrimidine-nucleoside phosphorylase: KBP50_08360.
dTMP => Thymidine. dTMP + H2O <=> Thymidine + Orthophosphate (R01569, EC 3.1.3.5). Catalysed by 5'/3'-nucleotidase: surE.
Thymidine => dTMP. ATP + Thymidine <=> ADP + dTMP (R01567, EC 2.7.1.21). Catalysed by thymidine kinase: KBP50_19880.
Thymidine <=> Thymine + 2-Deoxy-D-ribose 1-phosphate. Thymidine + Orthophosphate <=> Thymine + 2-Deoxy-D-ribose 1-phosphate (R01570, EC 2.4.2.2). Catalysed by pyrimidine-nucleoside phosphorylase: KBP50_08360.
UTP => dUTP. UTP + Formate <=> dUTP + CO2 + H2O (R11635, EC 1.1.98.6). Catalysed by ribonucleoside-triphosphate reductase (formate): KBP50_02715.
Cytosine => Uracil. Cytosine + H2O <=> Uracil + Ammonia (R00974, EC 3.5.4.1). Catalysed by cytosine/creatinine deaminase: codA (KBP50_13645).
Cytosine <=> Cytidine. Cytidine + Orthophosphate <=> Cytosine + alpha-D-Ribose 1-phosphate (R02296, EC 2.4.2.2). Catalysed by pyrimidine-nucleoside phosphorylase: KBP50_08360.
Cytidine => CMP. ATP + Cytidine <=> ADP + CMP (R00513, EC 2.7.1.48). Catalysed by uridine kinase: udk.
CMP => Cytidine. CMP + H2O <=> Cytidine + Orthophosphate (R00511, EC 3.1.3.5). Catalysed by 5'/3'-nucleotidase: surE.
Cytidine => CMP. UTP + Cytidine <=> UDP + CMP (R00516). Catalysed by uridine kinase: udk.
CMP <=> CDP. ATP + CMP <=> ADP + CDP (R00512, EC 2.7.4.25). Catalysed by CMP/dCMP kinase: KBP50_08560.
dCMP => dUMP. dCMP + H2O <=> dUMP + Ammonia (R01663, EC 3.5.4.12). Catalysed by dCMP deaminase: KBP50_07615.
dCMP => Deoxycytidine. dCMP + H2O <=> Deoxycytidine + Orthophosphate (R01664, EC 3.1.3.5). Catalysed by 5'/3'-nucleotidase: surE.
Deoxycytidine => dCMP. ATP + Deoxycytidine <=> ADP + dCMP (R01666, EC 2.7.1.74). Catalysed by deoxyadenosine/deoxycytidine kinase: KBP50_00125.
dCMP <=> dCDP. ATP + dCMP <=> ADP + dCDP (R01665, EC 2.7.4.25). Catalysed by CMP/dCMP kinase: KBP50_08560.
2'-Deoxy-5-hydroxymethylcytidine-5'-diphosphate => 2'-Deoxy-5-hydroxymethylcytidine-5'-triphosphate. 2'-Deoxy-5-hydroxymethylcytidine-5'-diphosphate + ATP <=> 2'-Deoxy-5-hydroxymethylcytidine-5'-triphosphate + ADP (R00139, EC 2.7.4.6). Catalysed by nucleoside-diphosphate kinase: ndk.
Deoxycytidine => Deoxyuridine. Deoxycytidine + H2O <=> Deoxyuridine + Ammonia (R02485, EC 3.5.4.5). Catalysed by cytidine deaminase: cdd (KBP50_08820).
dCTP => dUTP. dCTP + H2O <=> dUTP + Ammonia (R02325, EC 3.5.4.13). Catalysed by dCTP deaminase: dcd (KBP50_14420).
Cytidine => CMP. GTP + Cytidine <=> GDP + CMP (R00517, EC 2.7.1.48). Catalysed by uridine kinase: udk.
Cytidine => CMP. dATP + Cytidine <=> dADP + CMP (R01548). Catalysed by uridine kinase: udk.
Cytidine => Uridine. Cytidine + H2O <=> Uridine + Ammonia (R01878, EC 3.5.4.5). Catalysed by cytidine deaminase: cdd.
Cytidine => CMP. dGTP + Cytidine <=> dGDP + CMP (R02091). Catalysed by uridine kinase: udk.
Cytidine => CMP. dCTP + Cytidine <=> dCDP + CMP (R02371). Catalysed by uridine kinase: udk.
Cytidine => CMP. dUTP + Cytidine <=> dUDP + CMP (R02372). Catalysed by uridine kinase: udk.
CTP => 3',5'-Cyclic CMP. CTP <=> 3',5'-Cyclic CMP + Diphosphate (R00574, EC 4.6.1.6). Catalysed by cytidylate cyclase: KBP50_03670.
CTP => dCTP. CTP + Formate <=> dCTP + CO2 + H2O (R11636, EC 1.1.98.6). Catalysed by ribonucleoside-triphosphate reductase (formate): KBP50_02715.
5-Methylcytosine => Thymine. 5-Methylcytosine + H2O <=> Thymine + Ammonia (R01411, EC 3.5.4.1). Catalysed by cytosine/creatinine deaminase: codA.
2',3'-Cyclic UMP => 3'-UMP. 2',3'-Cyclic UMP + H2O <=> 3'-UMP (R03538, EC 3.1.4.16). Catalysed by 2',3'-cyclic-nucleotide 2'-phosphodiesterase / 3'-nucleotidase: KBP50_19010; 2',3'-cyclic-nucleotide 2'-phosphodiesterase: KBP50_09405.
3'-UMP => Uridine. 3'-UMP + H2O <=> Uridine + Orthophosphate (R01877, EC 3.1.3.6). Catalysed by 2',3'-cyclic-nucleotide 2'-phosphodiesterase / 3'-nucleotidase: KBP50_19010; 5'/3'-nucleotidase: surE.
2',3'-Cyclic CMP => 3'-CMP. 2',3'-Cyclic CMP + H2O <=> 3'-CMP (R03929, EC 3.1.4.16). Catalysed by 2',3'-cyclic-nucleotide 2'-phosphodiesterase / 3'-nucleotidase: KBP50_19010; 2',3'-cyclic-nucleotide 2'-phosphodiesterase: KBP50_09405.
3'-CMP => Cytidine. 3'-CMP + H2O <=> Cytidine + Orthophosphate (R02370, EC 3.1.3.6). Catalysed by 2',3'-cyclic-nucleotide 2'-phosphodiesterase / 3'-nucleotidase: KBP50_19010; 5'/3'-nucleotidase: surE.

Modules complete in this genome
Pyrimidine ribonucleotide biosynthesis, UMP => UDP/UTP,CDP/CTP (M00052)
Deoxyribonucleotide biosynthesis, ADP/GDP/CDP/UDP => dATP/dGTP/dCTP/dUTP (M00053)
Pyrimidine deoxyribonucleotide biosynthesis, UDP => dTTP (M00938)
